# Carbapenem biosynthesis - Sphingomonas piscis
KEGG pathway spii00332
Organism: Sphingomonas piscis (Prokaryotes > Bacteria > Alphaproteobacteria > Sphingomonas)
Projected from a reference pathway through KEGG orthologs, so not all of it need apply to this organism.
Class: Metabolism > Biosynthesis of other secondary metabolites

Reactions
  L-Glutamate => L-Glutamyl 5-phosphate. ATP + L-Glutamate <=> ADP + L-Glutamyl 5-phosphate (R00239, EC 2.7.2.11). Catalysed by glutamate 5-kinase: G7077_04730.
  L-Glutamyl 5-phosphate => L-Glutamate 5-semialdehyde. L-Glutamate 5-semialdehyde + Orthophosphate + NADP+ <=> L-Glutamyl 5-phosphate + NADPH + H+ (R03313, EC 1.2.1.41). Catalysed by glutamate-5-semialdehyde dehydrogenase: G7077_04735.
